Protein homeostasis > ubiquitin-proteasome system > ubiquitin-fold protein conjugation > SUMO conjugation (sumoylation) > ubiquitin-fold protein (SUMO)
Fragaria vesca, MapMan bin assignment (PLAZA 5.0)

Identifier: 19.2.2.2.1
Parent bin: Protein homeostasis > ubiquitin-proteasome system > ubiquitin-fold protein conjugation > SUMO conjugation (sumoylation)

Genes assigned to this bin (9):
- FvH4_2g01621
- FvH4_1g27530
- FvH4_6g42200
- FvH4_3g23390
- FvH4_4g13830
- FvH4_3g23400
- FvH4_7g20420
- FvH4_2g18770
- FvH4_4g26560
